# Penicillin and cephalosporin biosynthesis - Clavibacter phaseoli
KEGG pathway cpha00311
Organism: Clavibacter phaseoli (Prokaryotes > Bacteria > Actinomycetota > Clavibacter)
Projected from a reference pathway through KEGG orthologs, so not all of it need apply to this organism.
Class: Metabolism > Biosynthesis of other secondary metabolites

Reactions
  Cephalosporin C => Deacetylcephalosporin C. Cephalosporin C + H2O <=> Deacetylcephalosporin C + Acetate (R03062, EC 3.1.1.41). Catalysed by cephalosporin-C deacetylase: FGI33_12300.
  Penicillin => Penicilloic acid. Penicillin + H2O <=> Penicilloic acid (R06363, EC 3.5.2.6). Catalysed by beta-lactamase class A: bla (FGI33_14655), FGI33_13935.
